Csa07g052530 targets
Camelina sativa, PlantRegMap

Method: promoter motif matches that lie in conserved elements or pass the FunTFBS conservation filter

Targets with a functional binding site (FunTFBS) (30):
Csa01g030710, Csa02g068440, Csa03g025160, Csa03g052830, Csa04g061640, Csa05g006500, Csa05g025730, Csa06g047970, Csa06g050140, Csa06g052690, Csa07g019830, Csa08g002890, Csa08g011870, Csa08g048470, Csa08g049170, Csa09g090410, Csa10g014370, Csa11g001860, Csa11g015050, Csa11g015600, Csa12g022290, Csa15g055550, Csa15g058660, Csa16g002600, Csa16g009190,
Csa17g063490, Csa18g002000, Csa18g025020, Csa18g032580, Csa20g005270
